Glycine, serine and threonine metabolism in Tetrapisispora phaffii
Subsystem of Tetrapisispora_phaffii (Yeast-Species-GEMs, models), a genome-scale metabolic model of Tetrapisispora phaffii. It holds 40 reactions and 33 genes.

1. 4-hydroxy-L-threonine synthase, EC 4.2.3.1
   4-(phosphonooxy)-L-threonine + H2O -> 4-hydroxy-L-threonine + phosphate  (cytoplasm)
   Genes: THR4 [G8BWH8_TETPH]

2. alanine glyoxylate aminotransferase, EC 2.6.1.44
   glyoxylate + L-alanine -> L-glycine + pyruvate  (cytoplasm)
   Genes: AGX1 [G8BS62_TETPH]

3. glycine hydroxymethyltransferase, EC 2.1.2.1
   L-serine + THF <-> 5,10-methylenetetrahydrofolate + H2O + L-glycine  (cytoplasm)
   Genes: SHM2 [YLR058C]

4. aspartate kinase, EC 2.7.2.4
   ATP + L-aspartate -> 4-phospho-L-aspartate + ADP  (cytoplasm)
   Genes: HOM3 [G8BRA0_TETPH]

5. aspartate-semialdehyde dehydrogenase, EC 1.2.1.11
   4-phospho-L-aspartate + H+ + NADPH -> L-aspartate 4-semialdehyde + NADP(+) + phosphate  (cytoplasm)
   Genes: HOM2 [G8BMV3_TETPH]

6. homoserine dehydrogenase (NADH), EC 1.1.1.3
   H+ + L-aspartate 4-semialdehyde + NADH -> L-homoserine + NAD  (cytoplasm)
   Genes: HOM6 [G8BZP6_TETPH]

7. homoserine kinase, EC 2.7.1.39
   ATP + L-homoserine -> ADP + H+ + O-phospho-L-homoserine  (cytoplasm)
   Genes: THR1 [G8BTU5_TETPH]

8. threonine synthase, EC 4.2.3.1
   H2O + O-phospho-L-homoserine -> L-threonine + phosphate  (cytoplasm)
   Genes: THR4 [G8BWH8_TETPH]

9. L-threonine deaminase, EC 4.3.1.17, 4.3.1.19
   L-threonine -> 2-oxobutanoate + ammonium  (cytoplasm)
   Genes: CHA1 [G8BUB4_TETPH]

10. threonine aldolase, EC 4.1.2.48
   L-threonine -> acetaldehyde + L-glycine  (cytoplasm)
   Genes: GLY1 [G8BUN5_TETPH]

11. homoserine dehydrogenase (NADP), EC 1.1.1.3
   H+ + L-aspartate 4-semialdehyde + NADPH -> L-homoserine + NADP(+)  (cytoplasm)
   Genes: HOM6 [G8BZP6_TETPH]

12. L-allo-threonine dehydrogenase, EC 1.1.1.381
   L-allothreonine + NADP(+) <-> H+ + L-2-amino-3-oxobutanoate + NADPH  (cytoplasm)
   Genes: YMR226C [G8BVF8_TETPH]

13. L-serine dehydrogenase, EC 1.1.1.381
   L-serine + NADP(+) -> H+ + L-alpha-formylglycine + NADPH  (cytoplasm)
   Genes: YMR226C [G8BVF8_TETPH]

14. diphosphoglyceromutase, EC 5.4.2.11
   1,3-bisphospho-D-glycerate <-> 2,3-bisphospho-D-glyceric acid + H+  (cytoplasm)
   Genes: GPM1 [G8BTV2_TETPH]

15. glycine hydroxymethyltransferase, EC 2.1.2.1
   L-serine + THF <-> 5,10-methylenetetrahydrofolate + H2O + L-glycine  (mitochondrion)
   Genes: SHM1 [G8C204_TETPH]

16. 5-aminolevulinate synthase, EC 2.3.1.37
   H+ + L-glycine + succinyl-CoA -> 5-aminolevulinate + CO2 + CoA  (mitochondrion)
   Genes: HEM1 [G8BZZ3_TETPH]

17. L-allo-threonine aldolase, EC 4.1.2.48
   L-allothreonine -> acetaldehyde + L-glycine  (cytoplasm)
   Genes: GLY1 [G8BUN5_TETPH]

18. L-threonine deaminase, EC 4.3.1.19
   L-threonine -> 2-oxobutanoate + ammonium  (mitochondrion)
   Genes: ILV1 [G8BUK8_TETPH]

19. phosphoglycerate dehydrogenase, EC 1.1.1.399, 1.1.1.95
   3-phosphonato-D-glycerate(3-) + NAD -> 3-phospho-hydroxypyruvate + H+ + NADH  (cytoplasm)
   Genes: SER3 [YER081W] or SER33 [G8BYI5_TETPH]

20. phosphoserine transaminase, EC 2.6.1.52
   3-phospho-hydroxypyruvate + L-glutamate -> 2-oxoglutarate + 3-phospho-serine  (cytoplasm)
   Genes: SER1 [G8BUG6_TETPH]

21. phosphoserine phosphatase (L-serine), EC 3.1.3.3
   3-phospho-serine + H2O -> L-serine + phosphate  (cytoplasm)
   Genes: SER2 [G8BNT8_TETPH]

22. cystathionine beta-synthase, EC 4.2.1.22
   L-homocysteine + L-serine -> H2O + L-cystathionine  (cytoplasm)
   Genes: CYS4 [G8BZI8_TETPH]

23. cystathionine g-lyase, EC 4.4.1.1
   H2O + L-cystathionine -> 2-oxobutanoate + ammonium + L-cysteine  (cytoplasm)
   Genes: CYS3 [G8BZT5_TETPH]

24. O-succinylhomoserine lyase (L-cysteine), EC 4.4.1.1
   L-cysteine + O-succinyl-L-homoserine <-> H+ + L-cystathionine + succinate  (cytoplasm)
   Genes: YLL058W or YML082W [G8BZR1_TETPH] or CYS3 [G8BZT5_TETPH]

25. L-serine deaminase, EC 4.3.1.17, 4.3.1.19
   L-serine -> ammonium + pyruvate  (cytoplasm)
   Genes: CHA1 [G8BUB4_TETPH]

26. tryptophan synthase (indoleglycerol phosphate), EC 4.2.1.20
   1-C-(indol-3-yl)glycerol 3-phosphate + L-serine -> glyceraldehyde 3-phosphate + H2O + L-tryptophan  (cytoplasm)
   Genes: TRP5 [G8BZH6_TETPH]

27. phosphoglycerate mutase, EC 5.4.2.11
   3-phosphonato-D-glycerate(3-) <-> 2-phospho-D-glyceric acid  (cytoplasm)
   Genes: YOR283W [G8BVN9_TETPH] or GPM1 [G8BTV2_TETPH]

28. pyruvate dehydrogenase, EC 1.2.4.1, 1.8.1.4, 2.3.1.12
   CoA + NAD + pyruvate -> acetyl-CoA + CO2 + NADH  (mitochondrion)
   Genes: PDB1 [G8BPK6_TETPH] and PDA1 [G8BMZ4_TETPH] and LPD1 [G8BS75_TETPH] and PDX1 [G8BNS1_TETPH] and LAT1 [G8BV44_TETPH]

29. sedoheptulose bisphosphatase, EC 3.1.3.37
   sedoheptulose 1,7-bisphosphate -> phosphate + sedoheptulose 7-phosphate  (cytoplasm)
   Genes: SHB17 [G8BPR3_TETPH]

30. PS synthase (1-16:0, 2-16:1), ER membrane, EC 2.7.8.8
   CDP-diacylglycerol (1-16:0, 2-16:1) + L-serine -> H+ + CMP + phosphatidyl-L-serine (1-16:0, 2-16:1)  (endoplasmic reticulum membrane)
   Genes: CHO1 [G8BP24_TETPH]

31. PS synthase (1-16:1, 2-16:1), ER membrane, EC 2.7.8.8
   CDP-diacylglycerol (1-16:1, 2-16:1) + L-serine -> H+ + CMP + phosphatidyl-L-serine (1-16:1, 2-16:1)  (endoplasmic reticulum membrane)
   Genes: CHO1 [G8BP24_TETPH]

32. PS synthase (1-18:0, 2-16:1), ER membrane, EC 2.7.8.8
   CDP-diacylglycerol (1-18:0, 2-16:1) + L-serine -> H+ + CMP + phosphatidyl-L-serine (1-18:0, 2-16:1)  (endoplasmic reticulum membrane)
   Genes: CHO1 [G8BP24_TETPH]

33. PS synthase (1-18:1, 2-16:1), ER membrane, EC 2.7.8.8
   CDP-diacylglycerol (1-18:1, 2-16:1) + L-serine -> H+ + CMP + phosphatidyl-L-serine (1-18:1, 2-16:1)  (endoplasmic reticulum membrane)
   Genes: CHO1 [G8BP24_TETPH]

34. PS synthase (1-16:0, 2-18:1), ER membrane, EC 2.7.8.8
   CDP-diacylglycerol (1-16:0, 2-18:1) + L-serine -> H+ + CMP + phosphatidyl-L-serine (1-16:0, 2-18:1)  (endoplasmic reticulum membrane)
   Genes: CHO1 [G8BP24_TETPH]

35. PS synthase (1-16:1, 2-18:1), ER membrane, EC 2.7.8.8
   CDP-diacylglycerol (1-16:1, 2-18:1) + L-serine -> H+ + CMP + phosphatidyl-L-serine (1-16:1, 2-18:1)  (endoplasmic reticulum membrane)
   Genes: CHO1 [G8BP24_TETPH]

36. PS synthase (1-18:0, 2-18:1), ER membrane, EC 2.7.8.8
   CDP-diacylglycerol (1-18:0, 2-18:1) + L-serine -> H+ + CMP + phosphatidyl-L-serine (1-18:0, 2-18:1)  (endoplasmic reticulum membrane)
   Genes: CHO1 [G8BP24_TETPH]

37. PS synthase (1-18:1, 2-18:1), ER membrane, EC 2.7.8.8
   CDP-diacylglycerol (1-18:1, 2-18:1) + L-serine -> H+ + CMP + phosphatidyl-L-serine (1-18:1, 2-18:1)  (endoplasmic reticulum membrane)
   Genes: CHO1 [G8BP24_TETPH]

38. glycine-cleavage complex (lipoamide), EC 1.2.4.2, 1.4.4.2, 1.8.1.4, 2.1.2.10, 2.3.1.61
   dihydrolipoamide + NAD -> H+ + lipoamide + NADH  (mitochondrion)
   Genes: KGD2 [G8BMV8_TETPH] and LPD1 [G8BS75_TETPH] and KGD1 [G8BV36_TETPH]

39. oxoglutarate dehydrogenase (lipoamide), EC 1.2.4.2, 1.8.1.4, 2.3.1.61
   2-oxoglutarate + H+ + lipoamide -> CO2 + S(8)-succinyldihydrolipoamide  (mitochondrion)
   Genes: KGD2 [G8BMV8_TETPH] and LPD1 [G8BS75_TETPH] and KGD1 [G8BV36_TETPH]

40. oxoglutarate dehydrogenase (dihydrolipoamide S-succinyltransferase), EC 1.2.4.2, 1.8.1.4, 2.3.1.61
   CoA + S(8)-succinyldihydrolipoamide -> dihydrolipoamide + succinyl-CoA  (mitochondrion)
   Genes: KGD2 [G8BMV8_TETPH] and LPD1 [G8BS75_TETPH] and KGD1 [G8BV36_TETPH]